A KEGG organism pathway
Organism: Flavisolibacter ginsenosidimutans (Prokaryotes > Bacteria > Bacteroidota > Flavisolibacter)
Projected from a reference pathway through KEGG orthologs, so not all of it need apply to this organism.

Reactions
Delta7-Avenasterol => 5-Dehydroavenasterol. Delta7-Avenasterol + 2 Ferrocytochrome b5 + Oxygen + 2 H+ <=> 5-Dehydroavenasterol + 2 Ferricytochrome b5 + 2 H2O (R07486, EC 1.14.19.20). Catalysed by Delta7-sterol 5-desaturase: FSB75_15470, FSB75_20815.
Episterol => 5-Dehydroepisterol. Episterol + 2 Ferrocytochrome b5 + Oxygen + 2 H+ <=> 5-Dehydroepisterol + 2 Ferricytochrome b5 + 2 H2O (R07491, EC 1.14.19.20). Catalysed by Delta7-sterol 5-desaturase: FSB75_15470, FSB75_20815.
Lathosterol => 7-Dehydrocholesterol. Lathosterol + 2 Ferrocytochrome b5 + Oxygen + 2 H+ <=> 7-Dehydrocholesterol + 2 Ferricytochrome b5 + 2 H2O (R07215, EC 1.14.19.20). Catalysed by Delta7-sterol 5-desaturase: FSB75_15470, FSB75_20815.
Episterol => 5,7,24(28)-Ergostatrienol. Episterol + 2 Ferrocytochrome b5 + Oxygen + 2 H+ <=> 5,7,24(28)-Ergostatrienol + 2 Ferricytochrome b5 + 2 H2O (R07505). Catalysed by Delta7-sterol 5-desaturase: FSB75_15470, FSB75_20815.

The pathway described above: Steroid biosynthesis - Flavisolibacter ginsenosidimutans
KEGG pathway fgg00100
Class: Metabolism > Lipid metabolism
